Carbohydrate-active enzymes of one genome, by CAZy family (locus or protein name [GenBank protein]).
Glycoside Hydrolases (GH) in 14 proteins; GlycosylTransferases (GT) in 24 proteins; Carbohydrate Esterases (CE) in 6 proteins; Carbohydrate-Binding Modules (CBM) in 2 proteins

GH13 (6): NQU17_12220 [UUM11408.1]; NQU17_08610 (PulA) [UUM10746.1]; NQU17_13370 [UUM11613.1]; NQU17_13205 [UUM11583.1]; NQU17_06280 [UUM13161.1]; NQU17_15100 [UUM11918.1]
GH18 (1): NQU17_07420 [UUM13373.1]
GH23 (1): NQU17_08030 [UUM10633.1]
GH25 (1): NQU17_07410 [UUM13371.1]
GH73 (1): NQU17_07785 [UUM10588.1]
GH77 (1): NQU17_13160 (MalQ) [UUM13519.1]
GH133 (1): NQU17_07130 [UUM13324.1]
GT2 (6): NQU17_07905 [UUM10612.1]; NQU17_05020 [UUM12926.1]; NQU17_04590 [UUM12844.1]; NQU17_05190 [UUM12956.1]; NQU17_04595 [UUM12845.1]; NQU17_02630 [UUM12478.1]
GT4 (7): NQU17_09185 [UUM10838.1]; NQU17_10715 [UUM11123.1]; NQU17_07760 [UUM10583.1]; NQU17_05880 [UUM13087.1]; NQU17_04375 [UUM12803.1]; NQU17_07740 [UUM13433.1]; NQU17_04610 [UUM12847.1]
GT5 (1): NQU17_06290 (GlgA) [UUM13162.1]
GT28 (2): NQU17_06790 [UUM13257.1]; NQU17_02715 [UUM12495.1]
GT35 (2): NQU17_13165 [UUM11575.1]; NQU17_06285 [UUM13474.1]
GT51 (1): NQU17_03330 [UUM12606.1]
GT119 (3): NQU17_06365 [UUM13176.1]; NQU17_03575 [UUM12652.1]; NQU17_00260 [UUM12031.1]
GT121 (1): NQU17_08095 [UUM10645.1]
GT133 (1): NQU17_07770 [UUM10585.1]
CE4 (5): NQU17_11380 [UUM11245.1]; NQU17_14345 [UUM13529.1]; NQU17_04560 [UUM12838.1]; NQU17_14325 (fragment) [UUM11771.1]; NQU17_14350 (fragment) [UUM11775.1]
CE9 (1): NQU17_02905 (NagA) [UUM12528.1]
CBM34+GH13 (1): NQU17_13200 [UUM11582.1]
CBM48+GH13 (1): NQU17_06305 (GlgB) [UUM13165.1]

This is Clostridiaceae bacterium HFYG-1003.